Penicillin and cephalosporin biosynthesis - Azospirillum argentinense
KEGG pathway aare00311
Organism: Azospirillum argentinense (Prokaryotes > Bacteria > Alphaproteobacteria > Azospirillum)
Genes are placed on KEGG's reference pathway by orthology. The organism may not use every step.
Class: Metabolism > Biosynthesis of other secondary metabolites

## Reactions
* Penicillin => 6-Aminopenicillanate. Penicillin + H2O <=> Carboxylate + 6-Aminopenicillanate (R02170, EC 3.5.1.11). Catalysed by penicillin G amidase: D3093_18645.
* Penicillin => Penicilloic acid. Penicillin + H2O <=> Penicilloic acid (R06363, EC 3.5.2.6). Catalysed by beta-lactamase class A: bla (D3093_23405).
